Lipoic acid metabolism - Lactiplantibacillus pentosus
KEGG pathway lpg00785
Organism: Lactiplantibacillus pentosus (Prokaryotes > Bacteria > Bacilli > Lactiplantibacillus)
Genes are placed on KEGG's reference pathway by orthology. The organism may not use every step.
Class: Metabolism > Metabolism of cofactors and vitamins

[Pyruvate oxidation, pyruvate => acetyl-CoA (module M00307, complete in this genome)]
1) Pyruvate + Thiamin diphosphate => 2-(alpha-Hydroxyethyl)thiamine diphosphate. Pyruvate + Thiamin diphosphate <=> 2-(alpha-Hydroxyethyl)thiamine diphosphate + CO2 (R00014, EC 1.2.4.1). Catalysed by pyruvate dehydrogenase E1 component subunit alpha: BB562_06780; pyruvate dehydrogenase E1 component subunit beta: BB562_06785.
2) 2-(alpha-Hydroxyethyl)thiamine diphosphate + Enzyme N6-(lipoyl)lysine <=> [Dihydrolipoyllysine-residue acetyltransferase] S-acetyldihydrolipoyllysine + Thiamin diphosphate (R03270, EC 1.2.4.1). Catalysed by pyruvate dehydrogenase E1 component subunit alpha: BB562_06780; pyruvate dehydrogenase E1 component subunit beta: BB562_06785.
3) [Dihydrolipoyllysine-residue acetyltransferase] S-acetyldihydrolipoyllysine => Acetyl-CoA + Enzyme N6-(dihydrolipoyl)lysine. Acetyl-CoA + Enzyme N6-(dihydrolipoyl)lysine <=> CoA + [Dihydrolipoyllysine-residue acetyltransferase] S-acetyldihydrolipoyllysine (R02569, EC 2.3.1.12). Catalysed by pyruvate dehydrogenase E2 component (dihydrolipoyllysine-residue acetyltransferase): BB562_06790.
* Alternative to steps 1-3: Pyruvate => Acetyl-CoA. Pyruvate + CoA + NAD+ <=> Acetyl-CoA + CO2 + NADH + H+ (R00209, EC 1.2.1.104). Catalysed by pyruvate dehydrogenase E1 component subunit alpha: BB562_06780; pyruvate dehydrogenase E1 component subunit beta: BB562_06785; dihydrolipoyl dehydrogenase: BB562_06795; pyruvate dehydrogenase E2 component (dihydrolipoyllysine-residue acetyltransferase): BB562_06790.
4) Enzyme N6-(dihydrolipoyl)lysine <=> Enzyme N6-(lipoyl)lysine. Enzyme N6-(dihydrolipoyl)lysine + NAD+ <=> Enzyme N6-(lipoyl)lysine + NADH + H+ (R07618, EC 1.8.1.4). Catalysed by dihydrolipoyl dehydrogenase: BB562_06795.

[Further reactions]
* Dihydrolipoylprotein => Enzyme N6-(dihydrolipoyl)lysine. Dihydrolipoylprotein + Lipoyl-carrier protein E2 <=> Glycine cleavage system H + Enzyme N6-(dihydrolipoyl)lysine (R12432, EC 2.3.1.204). Catalysed by lipoyl-[GcvH]:protein N-lipoyltransferase: BB562_14590.
* Dihydrolipoylprotein <=> Lipoylprotein. Dihydrolipoylprotein + NAD+ <=> Lipoylprotein + NADH + H+ (R03815, EC 1.8.1.4). Catalysed by dihydrolipoyl dehydrogenase: BB562_06795.
* (R)-Lipoate => Lipoyl-AMP. ATP + (R)-Lipoate <=> Diphosphate + Lipoyl-AMP (R07770, EC 6.3.1.20). Catalysed by lipoate---protein ligase: BB562_04110, BB562_04485.
* Octanoic acid => [Lipoyl-carrier protein E2]-N6-octanoyl-L-lysine. ATP + Octanoic acid + Lipoyl-carrier protein E2 <=> [Lipoyl-carrier protein E2]-N6-octanoyl-L-lysine + AMP + Diphosphate (R12429, EC 6.3.1.20). Catalysed by lipoate---protein ligase: BB562_04110, BB562_04485.
* (R)-Lipoate => Lipoylprotein. ATP + (R)-Lipoate + Glycine cleavage system H <=> Lipoylprotein + AMP + Diphosphate (R12433, EC 6.3.1.20). Catalysed by lipoate---protein ligase: BB562_04110, BB562_04485.
* Dihydrolipoate => Dihydrolipoyl-AMP. ATP + Dihydrolipoate <=> Dihydrolipoyl-AMP + Diphosphate (R12434). Catalysed by lipoate---protein ligase: BB562_04110, BB562_04485.
* (R)-Lipoate => Enzyme N6-(lipoyl)lysine. ATP + (R)-Lipoate + Lipoyl-carrier protein E2 <=> Enzyme N6-(lipoyl)lysine + AMP + Diphosphate (R12449, EC 6.3.1.20). Catalysed by lipoate---protein ligase: BB562_04110, BB562_04485.

[Other genes on the map]
* BB562_01375: glycine cleavage system protein H [K02437]
* BB562_05745: glycine cleavage system protein H [K02437]

[Modules complete in this genome]
* Pyruvate oxidation, pyruvate => acetyl-CoA (M00307)
